# Cysteine and methionine metabolism - Anaeromyxobacter sp. Fw109-5
KEGG pathway afw00270
Organism: Anaeromyxobacter sp. Fw109-5 (Prokaryotes > Bacteria > Myxococcota > Anaeromyxobacter)
Projected from a reference pathway through KEGG orthologs, so not all of it need apply to this organism.
Class: Metabolism > Amino acid metabolism

Cysteine and methionine are sulfur-containing amino acids. Cysteine is synthesized from serine through different pathways in different organism groups. In bacteria and plants, cysteine is converted from serine (via acetylserine) by transfer of hydrogen sulfide. In animals, methionine-derived homocysteine is used as sulfur source and its condensation product with serine (cystathionine) is converted to cysteine. Cysteine is metabolized to pyruvate in multiple routes. Methionine is an essential amino acid, which animals cannot synthesize. In bacteria and plants, methionine is synthesized from aspartate. S-Adenosylmethionine (SAM), synthesized from methionine and ATP, is a methyl group donor in many important transfer reactions including DNA methylation for regulation of gene expression. SAM may also be used to regenerate methionine in the methionine salvage pathway.

Cysteine biosynthesis, serine => cysteine (module M00021, complete in this genome):
Step 1: L-Serine <=> O-Acetyl-L-serine. L-Serine + Acetyl-CoA <=> O-Acetyl-L-serine + CoA (R00586, EC 2.3.1.30). Catalysed by serine O-acetyltransferase: Anae109_2486.
Step 2: O-Acetyl-L-serine + Hydrogen sulfide => L-Cysteine. O-Acetyl-L-serine + Hydrogen sulfide <=> L-Cysteine + Acetate (R00897, EC 2.5.1.47). Catalysed by cysteine synthase: Anae109_2487, Anae109_2647, Anae109_3608.

Cysteine biosynthesis, homocysteine + serine => cysteine (module M00338, complete in this genome):
Step 1: L-Serine + L-Homocysteine => L-Cystathionine. L-Serine + L-Homocysteine <=> L-Cystathionine + H2O (R01290, EC 4.2.1.22). Catalysed by cystathionine beta-synthase: Anae109_3846.
Step 2: L-Cystathionine <=> L-Cysteine. L-Cystathionine + H2O <=> L-Cysteine + Ammonia + 2-Oxobutanoate (R01001, EC 4.4.1.1). Catalysed by cystathionine gamma-lyase: Anae109_3845.

Methionine biosynthesis, aspartate => homoserine => methionine (module M00017, partly present):
Step 1: L-Aspartate => 4-Phospho-L-aspartate. ATP + L-Aspartate <=> ADP + 4-Phospho-L-aspartate (R00480, EC 2.7.2.4). Catalysed by aspartate kinase: Anae109_2001, Anae109_3710.
Step 2: 4-Phospho-L-aspartate => L-Aspartate 4-semialdehyde. L-Aspartate 4-semialdehyde + Orthophosphate + NADP+ <=> 4-Phospho-L-aspartate + NADPH + H+ (R02291, EC 1.2.1.11). Catalysed by aspartate-semialdehyde dehydrogenase: Anae109_3699, Anae109_4190.
Step 3: L-Aspartate 4-semialdehyde <=> L-Homoserine. L-Homoserine + NAD+ <=> L-Aspartate 4-semialdehyde + NADH + H+ (R01773, EC 1.1.1.3). Catalysed by homoserine dehydrogenase: Anae109_2173. Alternatively: L-Homoserine + NADP+ <=> L-Aspartate 4-semialdehyde + NADPH + H+ (R01775, EC 1.1.1.3). Catalysed by homoserine dehydrogenase: Anae109_2173.
Step 4: L-Homoserine <=> O-Succinyl-L-homoserine. Succinyl-CoA + L-Homoserine <=> CoA + O-Succinyl-L-homoserine (R01777, EC 2.3.1.46). Catalysed by homoserine O-acetyltransferase/O-succinyltransferase: Anae109_2430.
Step 5: O-Succinyl-L-homoserine => L-Cystathionine. O-Succinyl-L-homoserine + L-Cysteine <=> L-Cystathionine + Succinate (R03260, EC 2.5.1.48). Catalysed by cystathionine gamma-synthase: Anae109_1737, Anae109_3196.
Step 6: From the product of step 3: L-Homoserine => O-Phospho-L-homoserine. Reaction R01771. No gene is listed for this step.
Step 7: O-Phospho-L-homoserine => L-Cystathionine. Reaction R13363. No gene is listed for this step.
Step 8: L-Cystathionine => L-Homocysteine. Reaction R01286. No gene is listed for this step.
Step 9: L-Homocysteine => L-Methionine. 5-Methyltetrahydrofolate + L-Homocysteine <=> Tetrahydrofolate + L-Methionine (R00946, EC 2.1.1.13). Catalysed by 5-methyltetrahydrofolate--homocysteine methyltransferase: Anae109_0087, Anae109_2040.

Methionine degradation (module M00035, partly present):
Step 1: L-Methionine => S-Adenosyl-L-methionine. Orthophosphate + Diphosphate + S-Adenosyl-L-methionine <=> ATP + L-Methionine + H2O (R00177, EC 2.5.1.6). Catalysed by S-adenosylmethionine synthetase: Anae109_0159.
Step 2: S-Adenosyl-L-methionine => S-Adenosyl-L-homocysteine. Reaction R04858. No gene is listed for this step.
Step 3: S-Adenosyl-L-homocysteine => L-Homocysteine. S-Adenosyl-L-homocysteine + H2O <=> Adenosine + L-Homocysteine (R00192, EC 3.13.2.1). Catalysed by adenosylhomocysteinase: Anae109_0161.
Step 4: L-Serine + L-Homocysteine => L-Cystathionine. Reaction R01290 (Anae109_3846), as in step 1 of module M00338.

Further reactions:
* 5'-Methylthioadenosine => S-Methyl-5-thio-D-ribose 1-phosphate. 5'-Methylthioadenosine + Orthophosphate <=> Adenine + S-Methyl-5-thio-D-ribose 1-phosphate (R01402, EC 2.4.2.28). Catalysed by 5'-methylthioadenosine phosphorylase: Anae109_3381; purine-nucleoside/S-methyl-5'-thioadenosine phosphorylase / adenosine deaminase: Anae109_2697.
* S-Methyl-5-thio-D-ribose 1-phosphate <=> S-Methyl-5-thio-D-ribulose 1-phosphate (R04420, EC 5.3.1.23). Catalysed by methylthioribose-1-phosphate isomerase: Anae109_4334.
* 2-Hydroxy-3-keto-5-methylthiopentenyl-1-phosphate => 1,2-Dihydroxy-5-(methylthio)pent-1-en-3-one. 2-Hydroxy-3-keto-5-methylthiopentenyl-1-phosphate + H2O <=> 1,2-Dihydroxy-5-(methylthio)pent-1-en-3-one + Orthophosphate (R07394, EC 3.1.3.87). Catalysed by 2-hydroxy-3-keto-5-methylthiopentenyl-1-phosphate phosphatase: Anae109_0700.
* Methanethiol => L-Methionine. O-Acetyl-L-homoserine + Methanethiol <=> L-Methionine + Acetate (R00651, EC 2.5.1.49). Catalysed by O-acetylhomoserine (thiol)-lyase: Anae109_0967.
* L-Homoserine => O-Acetyl-L-homoserine. Acetyl-CoA + L-Homoserine <=> CoA + O-Acetyl-L-homoserine (R01776, EC 2.3.1.31). Catalysed by homoserine O-acetyltransferase/O-succinyltransferase: Anae109_2430.
* O-Acetyl-L-homoserine => L-Homocysteine. O-Acetyl-L-homoserine + Hydrogen sulfide <=> L-Homocysteine + Acetate (R01287, EC 2.5.1.49). Catalysed by O-acetylhomoserine (thiol)-lyase: Anae109_0967.
* O-Acetyl-L-homoserine => L-Homocysteine. O-Acetyl-L-homoserine + Thiosulfate + Thioredoxin + H+ <=> L-Homocysteine + Sulfite + Thioredoxin disulfide + Acetate (R02026). Catalysed by cystathionine gamma-synthase: Anae109_1737, Anae109_3196; O-acetylhomoserine (thiol)-lyase: Anae109_0967.
* O-Acetyl-L-homoserine => L-Cystathionine. O-Acetyl-L-homoserine + L-Cysteine <=> L-Cystathionine + Acetate (R03217, EC 2.5.1.48). Catalysed by cystathionine gamma-synthase: Anae109_1737, Anae109_3196.
* O-Succinyl-L-homoserine => 2-Oxobutanoate. O-Succinyl-L-homoserine + H2O <=> 2-Oxobutanoate + Succinate + Ammonia (R00999, EC 2.5.1.48). Catalysed by cystathionine gamma-synthase: Anae109_1737, Anae109_3196.
* 2-Oxobutanoate <=> (S)-2-Aminobutanoate. (S)-2-Aminobutanoate + 2-Oxoglutarate <=> 2-Oxobutanoate + L-Glutamate (R10991, EC 2.6.1.42). Catalysed by branched-chain amino acid aminotransferase: Anae109_1102, Anae109_2639.
* (S)-2-Aminobutanoate => gamma-L-Glutamyl-L-2-aminobutyrate. ATP + L-Glutamate + (S)-2-Aminobutanoate <=> ADP + Orthophosphate + gamma-L-Glutamyl-L-2-aminobutyrate (R10993, EC 6.3.2.2). Catalysed by glutamate---cysteine ligase: Anae109_3913.
* O-Succinyl-L-homoserine => L-Homocysteine. O-Succinyl-L-homoserine + Hydrogen sulfide <=> L-Homocysteine + Succinate (R01288, EC 2.5.1.48). Catalysed by cystathionine gamma-synthase: Anae109_1737, Anae109_3196.
* L-Cysteine <=> Pyruvate. L-Cysteine + H2O <=> Hydrogen sulfide + Pyruvate + Ammonia (R00782, EC 4.4.1.1). Catalysed by cystathionine gamma-lyase: Anae109_3845.
* 3-Sulfino-L-alanine => 3-Sulfinylpyruvate. 3-Sulfino-L-alanine + 2-Oxoglutarate <=> 3-Sulfinylpyruvate + L-Glutamate (R02619, EC 2.6.1.1). Catalysed by aspartate aminotransferase: Anae109_2066.
* L-Cysteine <=> Mercaptopyruvate. L-Cysteine + 2-Oxoglutarate <=> Mercaptopyruvate + Glutamate (R00896, EC 2.6.1.1). Catalysed by aspartate aminotransferase: Anae109_2066.
* L-Cysteate <=> 3-Sulfopyruvate. L-Cysteate + 2-Oxoglutarate <=> 3-Sulfopyruvate + L-Glutamate (R02433, EC 2.6.1.1). Catalysed by aspartate aminotransferase: Anae109_2066.
* D-Cysteine => Pyruvate. D-Cysteine + H2O <=> Hydrogen sulfide + Ammonia + Pyruvate (R01874, EC 4.4.1.15). Catalysed by D-cysteine desulfhydrase: Anae109_2397.
* L-Cystine => Thiocysteine. L-Cystine + H2O <=> Pyruvate + Ammonia + Thiocysteine (R02408, EC 4.4.1.1). Catalysed by cystathionine gamma-lyase: Anae109_3845.
* O-Phospho-L-serine <=> 3-Phosphonooxypyruvate. O-Phospho-L-serine + 2-Oxoglutarate <=> 3-Phosphonooxypyruvate + L-Glutamate (R04173, EC 2.6.1.52). Catalysed by phosphoserine aminotransferase: Anae109_1719.
* 3-Phosphonooxypyruvate <=> 3-Phospho-D-glycerate. 3-Phospho-D-glycerate + NAD+ <=> 3-Phosphonooxypyruvate + NADH + H+ (R01513, EC 1.1.1.95). Catalysed by D-3-phosphoglycerate dehydrogenase / 2-oxoglutarate reductase: Anae109_2506, Anae109_2907.
* O-Phospho-L-serine => L-Cysteine. O-Phospho-L-serine + Hydrogen sulfide <=> L-Cysteine + Orthophosphate (R07274, EC 2.5.1.47). Catalysed by cysteine synthase: Anae109_2487, Anae109_2647, Anae109_3608.
* O-Acetyl-L-serine => S-Sulfo-L-cysteine. O-Acetyl-L-serine + Thiosulfate <=> S-Sulfo-L-cysteine + Acetate (R03132, EC 2.5.1.144). Catalysed by S-sulfo-L-cysteine synthase (O-acetyl-L-serine-dependent): Anae109_3609.
* L-Methionine S-oxide => L-Methionine. L-Methionine + Thioredoxin disulfide + H2O <=> L-Methionine S-oxide + Thioredoxin (R02025, EC 1.8.4.14). Catalysed by L-methionine (R)-S-oxide reductase: Anae109_3819.
* (2R)-3-Sulfolactate <=> 3-Sulfopyruvate. (2R)-3-Sulfolactate + NAD+ <=> 3-Sulfopyruvate + NADH + H+ (R07136, EC 1.1.1.37). Catalysed by malate dehydrogenase: Anae109_1589, Anae109_2185.

Compounds on the reference map, across all species:
S-Adenosyl-L-methionine; S-Adenosyl-L-homocysteine; Pyruvate; L-Alanine; L-Aspartate; Glutathione; Sulfate; L-Serine; L-Methionine; Sulfite; L-Cysteine; 2-Oxobutanoate; L-Homocysteine; 5'-Methylthioadenosine; 3-Phospho-D-glycerate; L-Homoserine; Hydrogen sulfide; Methanethiol; L-Aspartate 4-semialdehyde; L-Cystine; L-Cysteate; 3-Sulfino-L-alanine; D-Cysteine; Mercaptopyruvate; O-Acetyl-L-serine; O-Phospho-L-serine; O-Acetyl-L-homoserine; O-Succinyl-L-homoserine; S-Adenosylmethioninamine; 4-Methylthio-2-oxobutanoic acid; 1-Aminocyclopropane-1-carboxylate; L-Homocystine; Thiocysteine; Dehydroalanine; L-Cystathionine; (S)-2-Aminobutanoate; L-Methionine S-oxide; 4-Phospho-L-aspartate; 5-Methylthio-D-ribose; N-Formylmethionine; 3-Phosphonooxypyruvate; S-Inosyl-L-homocysteine; S-Ribosyl-L-homocysteine; S-Methyl-5-thio-D-ribose 1-phosphate; S-Methyl-5-thio-D-ribulose 1-phosphate; Nicotianamine; Aminoacyl-L-methionine; S-Glutathionyl-L-cysteine; 3-Sulfinylpyruvate; 3-Sulfopyruvate; 3-Mercaptolactate; S-Sulfo-L-cysteine; Ethylene; 3-(Methylthio)propanoate; Sulfur dioxide; 1-Deoxy-D-xylulose 5-phosphate; HSO3-; (S)-3-Sulfolactate; (2R)-3-Sulfolactate; 1,2-Dihydroxy-5-(methylthio)pent-1-en-3-one; 2,3-Diketo-5-methylthiopentyl-1-phosphate; 2-Hydroxy-3-keto-5-methylthiopentenyl-1-phosphate; N-Acyl-L-homoserine lactone; 5'-S-Methyl-5'-thioinosine; gamma-L-Glutamyl-L-2-aminobutyrate; Ophthalmate; S-Methyl-1-thio-D-xylulose 5-phosphate

Modules complete in this genome:
* Cysteine biosynthesis, serine => cysteine (M00021)
* Cysteine biosynthesis, homocysteine + serine => cysteine (M00338)

Related pathways:
* Glycolysis / Gluconeogenesis; Alanine, aspartate and glutamate metabolism; Glycine, serine and threonine metabolism; Valine, leucine and isoleucine biosynthesis; Taurine and hypotaurine metabolism; Glutathione metabolism; Pyruvate metabolism; Propanoate metabolism; Pantothenate and CoA biosynthesis; Terpenoid backbone biosynthesis; Sulfur metabolism
